Solute transport > carrier-mediated transport > MFS superfamily > OCT family
Eragrostis curvula, MapMan bin assignment (PLAZA 5.0)

Identifier: 24.2.2.3
Parent bin: Solute transport > carrier-mediated transport > MFS superfamily
Child terms with annotated genes: Solute transport > carrier-mediated transport > MFS superfamily > OCT family > nicotinate transporter (NiaP) (14); Solute transport > carrier-mediated transport > MFS superfamily > OCT family > organic cation transporter (OCT) (8)

Solute transport > carrier-mediated transport > MFS superfamily > OCT family > nicotinate transporter (NiaP) (14):
EJB05_05543 EJB05_05544 EJB05_11686 EJB05_11688 EJB05_11693 EJB05_11694 EJB05_22212 EJB05_22554 EJB05_44014 EJB05_52271 EJB05_54869 EJB05_54870 EJB05_54871 EJB05_55864

Solute transport > carrier-mediated transport > MFS superfamily > OCT family > organic cation transporter (OCT) (8):
EJB05_11686, EJB05_37673, EJB05_56475, EJB05_39769, EJB05_18153, EJB05_11693, EJB05_06270, EJB05_06285
